Amino acid metabolism > biosynthesis > glutamate family > glutamate-derived amino acids > arginine > ornithine carbamoyltransferase
Trochodendron aralioides, MapMan bin assignment (PLAZA 5.0)

Identifier: 4.1.1.1.2.2
Parent bin: Amino acid metabolism > biosynthesis > glutamate family > glutamate-derived amino acids > arginine

Genes assigned to this bin (2):
- TAR628G1165
- TAR376G0652
